Mitochondrial fatty acid beta-oxidation in Aptenodytes patagonicus

Class: Lipid metabolism. Proteins placed by automatic annotation (unreviewed entries).

Member: long-chain-acyl-CoA dehydrogenase (EC 1.3.8.8). Genes: ACADL (FQA23_0007739, A0A8J4PE49)
  hexanoyl-CoA + oxidized [electron-transfer flavoprotein] + H(+) = (2E)-hexenoyl-CoA + reduced [electron-transfer flavoprotein] [RHEA:43464]
  oxidized [electron-transfer flavoprotein] + hexadecanoyl-CoA + H(+) = (2E)-hexadecenoyl-CoA + reduced [electron-transfer flavoprotein] [RHEA:43448]
  tetradecanoyl-CoA + oxidized [electron-transfer flavoprotein] + H(+) = (2E)-tetradecenoyl-CoA + reduced [electron-transfer flavoprotein] [RHEA:47316]
  dodecanoyl-CoA + oxidized [electron-transfer flavoprotein] + H(+) = (2E)-dodecenoyl-CoA + reduced [electron-transfer flavoprotein] [RHEA:47296]
  decanoyl-CoA + oxidized [electron-transfer flavoprotein] + H(+) = (2E)-decenoyl-CoA + reduced [electron-transfer flavoprotein] [RHEA:48176]
  octanoyl-CoA + oxidized [electron-transfer flavoprotein] + H(+) = (2E)-octenoyl-CoA + reduced [electron-transfer flavoprotein] [RHEA:48180]
  oxidized [electron-transfer flavoprotein] + (9Z)-octadecenoyl-CoA + H(+) = (2E,9Z)-octadecadienoyl-CoA + reduced [electron-transfer flavoprotein] [RHEA:47300]
  octadecanoyl-CoA + oxidized [electron-transfer flavoprotein] + H(+) = (2E)-octadecenoyl-CoA + reduced [electron-transfer flavoprotein] [RHEA:47240]
  eicosanoyl-CoA + oxidized [electron-transfer flavoprotein] + H(+) = (2E)-eicosenoyl-CoA + reduced [electron-transfer flavoprotein] [RHEA:47236]
  a long-chain 2,3-saturated fatty acyl-CoA + oxidized [electron-transfer flavoprotein] + H(+) = a long-chain (2E)-enoyl-CoA + reduced [electron-transfer flavoprotein] [RHEA:17721]
  (5Z)-tetradecenoyl-CoA + oxidized [electron-transfer flavoprotein] + H(+) = (2E,5Z)-tetradecadienoyl-CoA + reduced [electron-transfer flavoprotein] [RHEA:47448]
  docosanoyl-CoA + oxidized [electron-transfer flavoprotein] + H(+) = (2E)-docosenoyl-CoA + reduced [electron-transfer flavoprotein] [RHEA:47228]
  tetracosanoyl-CoA + oxidized [electron-transfer flavoprotein] + H(+) = (2E)-tetracosenoyl-CoA + reduced [electron-transfer flavoprotein] [RHEA:47232]
Member: medium-chain acyl-CoA dehydrogenase (EC 1.3.8.7). Genes: ACADM_1 (FQA23_0009728, A0A8J4PF17)
  hexanoyl-CoA + oxidized [electron-transfer flavoprotein] + H(+) = (2E)-hexenoyl-CoA + reduced [electron-transfer flavoprotein] [RHEA:43464]
  tetradecanoyl-CoA + oxidized [electron-transfer flavoprotein] + H(+) = (2E)-tetradecenoyl-CoA + reduced [electron-transfer flavoprotein] [RHEA:47316]
  oxidized [electron-transfer flavoprotein] + hexadecanoyl-CoA + H(+) = (2E)-hexadecenoyl-CoA + reduced [electron-transfer flavoprotein] [RHEA:43448]
  dodecanoyl-CoA + oxidized [electron-transfer flavoprotein] + H(+) = (2E)-dodecenoyl-CoA + reduced [electron-transfer flavoprotein] [RHEA:47296]
  a medium-chain 2,3-saturated fatty acyl-CoA + oxidized [electron-transfer flavoprotein] + H(+) = a medium-chain (2E)-enoyl-CoA + reduced [electron-transfer flavoprotein] [RHEA:14477]
  pentanoyl-CoA + oxidized [electron-transfer flavoprotein] + H(+) = (2E)-pentenoyl-CoA + reduced [electron-transfer flavoprotein] [RHEA:43456]
  decanoyl-CoA + oxidized [electron-transfer flavoprotein] + H(+) = (2E)-decenoyl-CoA + reduced [electron-transfer flavoprotein] [RHEA:48176]
  octanoyl-CoA + oxidized [electron-transfer flavoprotein] + H(+) = (2E)-octenoyl-CoA + reduced [electron-transfer flavoprotein] [RHEA:48180]
